Organism: Amborella trichopoda. Proteins placed by automatic annotation (unreviewed entries).

Member: UDP-glucose 4-epimerase (EC 5.1.3.2). Genes: AMTR_s00069p00078780 (U5D116), AMTR_s00024p00131820 (W1PTA5), AMTR_s00024p00132940 (W1PUV2)
  UDP-alpha-D-glucose = UDP-alpha-D-galactose [RHEA:22168]

Pathway: galactose metabolism (carbohydrate metabolism) in Amborella trichopoda.
